Organism: Dioscorea dumetorum
Source: MapMan bin assignment (PLAZA 5.0)

Genes assigned to this bin (1):
- DDU245G0004

MapMan bin: External stimuli response > temperature > heat response > cytosolic chaperone (Hsp101)
Identifier: 26.4.2.3
Parent bin: External stimuli response > temperature > heat response
